Organism: Acer truncatum
Source: MapMan bin assignment (PLAZA 5.0)

Subgroup 1 (20):
Atru.chr8.125, Atru.chr6.2193, Atru.chr5.741, Atru.chr2.2392, Atru.chr5.162, Atru.chr11.1833, Atru.chr3.1343, Atru.chr6.2926, Atru.chr7.894, Atru.chr9.1261, Atru.chr8.1672, Atru.chr13.1118, Atru.chr8.1134, Atru.chr3.530, Atru.chr12.2356, Atru.chr11.558, Atru.chr11.2697, Atru.chr3.1081, Atru.chr9.2320, Atru.chr11.1860

Subgroup 2 (4):
Atru.chr7.2389 Atru.chr7.2280 Atru.chr10.503 Atru.chr1.1063

Subgroup 3 (1):
Atru.chr5.1297

Subgroup 4 (12):
Atru.chr11.1784, Atru.chr13.1055, Atru.chr13.454, Atru.chr3.1305, Atru.chr3.1448, Atru.chr3.588, Atru.chr6.212, Atru.chr8.154, Atru.chr8.156, Atru.chr9.129, Atru.chr9.1587, Atru.chr9.161

Subgroup 5 (5):
Atru.chr1.3511, Atru.chr10.853, Atru.chr3.3617, Atru.chr3.3620, Atru.chr7.2078

Subgroup 6 (14):
Atru.chr1.3349 Atru.chr9.1572 Atru.chr10.2159 Atru.chr1.2086 Atru.chr6.1513 Atru.chr2.3245 Atru.chr9.1571 Atru.chr5.420 Atru.chr6.3166 Atru.chr1.3132 Atru.chr2.3336 Atru.chr2.3246 Atru.chr4.2013 Atru.chr1.493

Subgroup 7 (9):
Atru.chr7.260, Atru.chr9.2512, Atru.chr6.3240, Atru.chr11.2075, Atru.chr7.2500, Atru.chr13.899, Atru.chr9.1508, Atru.chr10.2279, Atru.chr2.198

Subgroup 8 (11):
Atru.chr3.3111, Atru.chr7.1043, Atru.chr8.2082, Atru.chr9.2144, Atru.chr12.329, Atru.chr5.3087, Atru.chr3.490, Atru.chr13.399, Atru.chr3.3590, Atru.chr12.289, Atru.chr8.1350

Subgroup 9 (9):
Atru.chr10.1753, Atru.chr11.474, Atru.chr12.233, Atru.chr13.729, Atru.chr3.131, Atru.chr3.3773, Atru.chr3.3856, Atru.chr3.797, Atru.chr9.1742

Subgroup 10 (1):
Atru.chr3.2780

Subgroup 11 (3):
Atru.chr7.777, Atru.chr5.2440, Atru.chr7.756

Subgroup 12 (1):
Atru.chr5.1232

MapMan bin: RNA biosynthesis > transcriptional regulation > Homeobox  transcription factor superfamily
Identifier: 15.5.3
Parent bin: RNA biosynthesis > transcriptional regulation
Child terms with annotated genes: RNA biosynthesis > transcriptional regulation > Homeobox  transcription factor superfamily > transcription factor (HD-ZIP I/II) (20); RNA biosynthesis > transcriptional regulation > Homeobox  transcription factor superfamily > transcription factor (PINTOX) (4); RNA biosynthesis > transcriptional regulation > Homeobox  transcription factor superfamily > transcription factor (NDX) (1); RNA biosynthesis > transcriptional regulation > Homeobox  transcription factor superfamily > transcription factor (zf-HD) (12); RNA biosynthesis > transcriptional regulation > Homeobox  transcription factor superfamily > transcription factor (HD-ZIP III) (5); RNA biosynthesis > transcriptional regulation > Homeobox  transcription factor superfamily > transcription factor (HD-ZIP IV) (14); RNA biosynthesis > transcriptional regulation > Homeobox  transcription factor superfamily > transcription factor (KNOX) (9); RNA biosynthesis > transcriptional regulation > Homeobox  transcription factor superfamily > transcription factor (BEL) (11); RNA biosynthesis > transcriptional regulation > Homeobox  transcription factor superfamily > transcription factor (WOX) (9); RNA biosynthesis > transcriptional regulation > Homeobox  transcription factor superfamily > transcription factor (HOX) (1); RNA biosynthesis > transcriptional regulation > Homeobox  transcription factor superfamily > transcription factor (PHD) (3); RNA biosynthesis > transcriptional regulation > Homeobox  transcription factor superfamily > transcription factor (LD) (1)
